Organism: Thioflavicoccus mobilis 8321. Proteins placed by automatic annotation (unreviewed entries).

Member: phosphatidylglycerol--prolipoprotein diacylglyceryl transferase (EC 2.5.1.145). Genes: lgt (Thimo_2451, L0H0S3)
  L-cysteinyl-[prolipoprotein] + a 1,2-diacyl-sn-glycero-3-phospho-(1'-sn-glycerol) = an S-1,2-diacyl-sn-glyceryl-L-cysteinyl-[prolipoprotein] + sn-glycerol 1-phosphate + H(+) [RHEA:56712]

Pathway: lipoprotein biosynthesis (diacylglyceryl transfer) (protein modification) in Thioflavicoccus mobilis 8321.
